L-threonine degradation via oxydo-reductase pathway in Rufibacter latericius

Class: Amino-acid degradation. Proteins placed by automatic annotation (unreviewed entries).

Sub-pathway: glycine from L-threonine
Step 2 of 2: glycine C-acetyltransferase (EC 2.3.1.29). Genes: kbl (EFB08_09115, A0A3M9MUC3)
  glycine + acetyl-CoA = (2S)-2-amino-3-oxobutanoate + CoA [RHEA:20736]
